A KEGG organism pathway
Organism: Thermaerobacter composti (Prokaryotes > Bacteria > Clostridia > Thermaerobacter)
The steps and any description are KEGG's general ones. This genome's genes are matched to them by orthology.
Only part of this genome's gene assignments is listed here.

Genes:
  mraY (Q5761_04265): phospho-N-acetylmuramoyl-pentapeptide-transferase [K01000; EC 2.7.8.13]
  alr (Q5761_01155): alanine racemase [K01775; EC 5.1.1.1]
  Q5761_02450: alanine racemase [K01775; EC 5.1.1.1]
  Q5761_11270: D-alanine--D-alanine ligase family protein [K01921; EC 6.3.2.4]
  murF (Q5761_04260): UDP-N-acetylmuramoyl-tripeptide--D-alanyl-D-alanine ligase [K01929; EC 6.3.2.10]
  murG (Q5761_04275): undecaprenyldiphospho-muramoylpentapeptide beta-N-acetylglucosaminyltransferase [K02563; EC 2.4.1.227]

Name of this pathway: Vancomycin resistance - Thermaerobacter composti
KEGG pathway tcp01502
Class: Human Diseases > Drug resistance: antimicrobial

Vancomycin (VCM) is a glycopeptide antibiotic agent that inhibits the synthesis of peptidolgycan in the production of bacterial cell walls. It is active in most Gram-positive bacteria and acts by binding to the D-Ala-D-Ala C-terminus of pentapeptide, thus blocking the addition of subunits to the peptidoglycan backbone. The resistance to VCM was first described among enterococci in the late 1980s in Europe. Subsequently, vancomycin-resistant enteococci (VRE) have been observed in many countries. The genes encoding resistance are carried on plasmids that can tranfer themselves from cell to cell and on tranponsons that can jump from plamids to the chromosome. Up to now, at least six resistance operon types are characterized, namely VanA, VanB, VanC, VanD, VanE and VanG. The VanA and VanB operons are detected on plasmids or in the chromosome, whereas the rest are found in the chromosome. In addition, Streptomyces, which is non-pathogenic, non-glycopeptide-producing actinomycete, also shows high-level resistance to VCM. In Streptomyces, novel genes (vanK and vanJ) are characterized with no counterparts found in the resistance clusters of pathogenic bacteria. The expression of vancomycin resistance pathway is induced by the VanS-VanR two component system, and D-Ala-D-Lac or D-Ala-D-Ser dipsipeptides are formed in place of D-Ala-D-Ala dipeptide. Thus, VCM cannot bind to pentadepsipeptide[D-Lac] or pentadepsipeptide[D-Ser]. The D-Ala-D-Lac variation shows high levels of resistance to VCM, especially in VanA type, wheras the D-Ala-D-Ser variation shows low levels of resistance. The modified pepidoglycan can interact with cross-linking enzymes (PBPs), thus cell wall is successfully formed.
